Propanoate metabolism in Lelliottia amnigena
Subsystem of Lelliottia_amnigena_S20_bc20_testmultiplegenomes (TheMEMOLab/SalmonMicrobialGenomeAtlas_SMGA), a genome-scale metabolic model of Lelliottia amnigena. It holds 8 reactions and 43 genes.
The model file names no subsystems; reactions are grouped by the subsystem or pathway that their identifiers have in BiGG, VMH, KEGG or MetaCyc, so a group may be only a fragment of its pathway.

reaction | equation | compartment | EC | gene rule | PMID
Propionyladenylate CoA propionyltransferase | CoA + Propinol adenylate => H+ + AMP + Propanoyl-CoA | cytosol | 6.2.1.1, 6.2.1.17 | Lelliottia_amnigena_S20_bc20__testmultiplegenomes.RAST.CDS.4827 | -
propanoyl CoA phosphate propanoyltransferase | Phosphate + Propanoyl-CoA <=> CoA + Propanoyl phosphate | cytosol | 2.3.1.-, 2.3.1.222, 2.3.1.8 | Lelliottia_amnigena_S20_bc20__testmultiplegenomes.RAST.CDS.1150 or Lelliottia_amnigena_S20_bc20__testmultiplegenomes.RAST.CDS.1149 or Lelliottia_amnigena_S20_bc20__testmultiplegenomes.RAST.CDS.1151 or Lelliottia_amnigena_S20_bc20__testmultiplegenomes.RAST.CDS.1152 | -
ATP propanoate phosphotransferase | ATP + Propionate (n-C3:0) <=> ADP + Propanoyl phosphate | cytosol | 2.7.2.1, 2.7.2.15 | Lelliottia_amnigena_S20_bc20__testmultiplegenomes.RAST.CDS.3229 | -
propanoyl CoA formate C propanoyltransferase | CoA + 2-Oxobutanoate <=> Formate + Propanoyl-CoA | cytosol | 2.3.1.-, 2.3.1.54 | (Lelliottia_amnigena_S20_bc20__testmultiplegenomes.RAST.CDS.7798 or Lelliottia_amnigena_S20_bc20__testmultiplegenomes.RAST.CDS.7622 or Lelliottia_amnigena_S20_bc20__testmultiplegenomes.RAST.CDS.7620 or Lelliottia_amnigena_S20_bc20__testmultiplegenomes.RAST.CDS.7795 or Lelliottia_amnigena_S20_bc20__testmultiplegenomes.RAST.CDS.7797 or Lelliottia_amnigena_S20_bc20__testmultiplegenomes.RAST.CDS.7796 or Lelliottia_amnigena_S20_bc20__testmultiplegenomes.RAST.CDS.3228 or Lelliottia_amnigena_S20_bc20__testmultiplegenomes.RAST.CDS.7621 or Lelliottia_amnigena_S20_bc20__testmultiplegenomes.RAST.CDS.7794) or Lelliottia_amnigena_S20_bc20__testmultiplegenomes.RAST.CDS.3228 | -
glycerone phosphate phosphate lyase methylglyoxal forming | Dihydroxyacetone phosphate => Phosphate + Methylglyoxal | cytosol | 4.2.3.3 | Lelliottia_amnigena_S20_bc20__testmultiplegenomes.RAST.CDS.7522 or Lelliottia_amnigena_S20_bc20__testmultiplegenomes.RAST.CDS.7521 | -
R02528 | H+ + NADPH + Methylglyoxal <=> NADP+ + Acetol cytosol | cytosol | 1.1.1.- | Lelliottia_amnigena_S20_bc20__testmultiplegenomes.RAST.CDS.3047 or Lelliottia_amnigena_S20_bc20__testmultiplegenomes.RAST.CDS.3046 | -
Propane 1 3 diol NAD plus 1 oxidoreductase | H+ + NADH + Propanal <=> NAD+ + 1-Propanol | cytosol | 1.1.1.1, 1.1.1.202 | Lelliottia_amnigena_S20_bc20__testmultiplegenomes.RAST.CDS.6971 or Lelliottia_amnigena_S20_bc20__testmultiplegenomes.RAST.CDS.535 or Lelliottia_amnigena_S20_bc20__testmultiplegenomes.RAST.CDS.4582 or Lelliottia_amnigena_S20_bc20__testmultiplegenomes.RAST.CDS.3363 or Lelliottia_amnigena_S20_bc20__testmultiplegenomes.RAST.CDS.536 or Lelliottia_amnigena_S20_bc20__testmultiplegenomes.RAST.CDS.538 or Lelliottia_amnigena_S20_bc20__testmultiplegenomes.RAST.CDS.537 or Lelliottia_amnigena_S20_bc20__testmultiplegenomes.RAST.CDS.4580 or Lelliottia_amnigena_S20_bc20__testmultiplegenomes.RAST.CDS.4581 or Lelliottia_amnigena_S20_bc20__testmultiplegenomes.RAST.CDS.540 or Lelliottia_amnigena_S20_bc20__testmultiplegenomes.RAST.CDS.539 or Lelliottia_amnigena_S20_bc20__testmultiplegenomes.RAST.CDS.6970 | -
2S 3R 3 Hydroxybutane 1 2 3 tricarboxylate hydro lyase | Methylisocitrate <=> H2O + Cis-2-Methylaconitate | cytosol | 4.2.1.99 | Lelliottia_amnigena_S20_bc20__testmultiplegenomes.RAST.CDS.684 or Lelliottia_amnigena_S20_bc20__testmultiplegenomes.RAST.CDS.5087 or Lelliottia_amnigena_S20_bc20__testmultiplegenomes.RAST.CDS.5088 or Lelliottia_amnigena_S20_bc20__testmultiplegenomes.RAST.CDS.685 or Lelliottia_amnigena_S20_bc20__testmultiplegenomes.RAST.CDS.5089 or Lelliottia_amnigena_S20_bc20__testmultiplegenomes.RAST.CDS.5090 or Lelliottia_amnigena_S20_bc20__testmultiplegenomes.RAST.CDS.5085 or Lelliottia_amnigena_S20_bc20__testmultiplegenomes.RAST.CDS.5086 or Lelliottia_amnigena_S20_bc20__testmultiplegenomes.RAST.CDS.682 or Lelliottia_amnigena_S20_bc20__testmultiplegenomes.RAST.CDS.683 or Lelliottia_amnigena_S20_bc20__testmultiplegenomes.RAST.CDS.681 or Lelliottia_amnigena_S20_bc20__testmultiplegenomes.RAST.CDS.5084 | -

Genes: Lelliottia_amnigena_S20_bc20__testmultiplegenomes.RAST.CDS.1150, Lelliottia_amnigena_S20_bc20__testmultiplegenomes.RAST.CDS.1149, Lelliottia_amnigena_S20_bc20__testmultiplegenomes.RAST.CDS.1151, Lelliottia_amnigena_S20_bc20__testmultiplegenomes.RAST.CDS.1152, Lelliottia_amnigena_S20_bc20__testmultiplegenomes.RAST.CDS.4827, Lelliottia_amnigena_S20_bc20__testmultiplegenomes.RAST.CDS.7522, Lelliottia_amnigena_S20_bc20__testmultiplegenomes.RAST.CDS.7521, Lelliottia_amnigena_S20_bc20__testmultiplegenomes.RAST.CDS.3229, Lelliottia_amnigena_S20_bc20__testmultiplegenomes.RAST.CDS.6971, Lelliottia_amnigena_S20_bc20__testmultiplegenomes.RAST.CDS.535, Lelliottia_amnigena_S20_bc20__testmultiplegenomes.RAST.CDS.4582, Lelliottia_amnigena_S20_bc20__testmultiplegenomes.RAST.CDS.3363, Lelliottia_amnigena_S20_bc20__testmultiplegenomes.RAST.CDS.536, Lelliottia_amnigena_S20_bc20__testmultiplegenomes.RAST.CDS.538, Lelliottia_amnigena_S20_bc20__testmultiplegenomes.RAST.CDS.537, Lelliottia_amnigena_S20_bc20__testmultiplegenomes.RAST.CDS.4580, Lelliottia_amnigena_S20_bc20__testmultiplegenomes.RAST.CDS.4581, Lelliottia_amnigena_S20_bc20__testmultiplegenomes.RAST.CDS.540, Lelliottia_amnigena_S20_bc20__testmultiplegenomes.RAST.CDS.539, Lelliottia_amnigena_S20_bc20__testmultiplegenomes.RAST.CDS.6970, Lelliottia_amnigena_S20_bc20__testmultiplegenomes.RAST.CDS.3047, Lelliottia_amnigena_S20_bc20__testmultiplegenomes.RAST.CDS.3046, Lelliottia_amnigena_S20_bc20__testmultiplegenomes.RAST.CDS.684, Lelliottia_amnigena_S20_bc20__testmultiplegenomes.RAST.CDS.5087, Lelliottia_amnigena_S20_bc20__testmultiplegenomes.RAST.CDS.5088, Lelliottia_amnigena_S20_bc20__testmultiplegenomes.RAST.CDS.685, Lelliottia_amnigena_S20_bc20__testmultiplegenomes.RAST.CDS.5089, Lelliottia_amnigena_S20_bc20__testmultiplegenomes.RAST.CDS.5090, Lelliottia_amnigena_S20_bc20__testmultiplegenomes.RAST.CDS.5085, Lelliottia_amnigena_S20_bc20__testmultiplegenomes.RAST.CDS.5086, Lelliottia_amnigena_S20_bc20__testmultiplegenomes.RAST.CDS.682, Lelliottia_amnigena_S20_bc20__testmultiplegenomes.RAST.CDS.683, Lelliottia_amnigena_S20_bc20__testmultiplegenomes.RAST.CDS.681, Lelliottia_amnigena_S20_bc20__testmultiplegenomes.RAST.CDS.5084, Lelliottia_amnigena_S20_bc20__testmultiplegenomes.RAST.CDS.7798, Lelliottia_amnigena_S20_bc20__testmultiplegenomes.RAST.CDS.7622, Lelliottia_amnigena_S20_bc20__testmultiplegenomes.RAST.CDS.7620, Lelliottia_amnigena_S20_bc20__testmultiplegenomes.RAST.CDS.7795, Lelliottia_amnigena_S20_bc20__testmultiplegenomes.RAST.CDS.7797, Lelliottia_amnigena_S20_bc20__testmultiplegenomes.RAST.CDS.7796, Lelliottia_amnigena_S20_bc20__testmultiplegenomes.RAST.CDS.3228, Lelliottia_amnigena_S20_bc20__testmultiplegenomes.RAST.CDS.7621, Lelliottia_amnigena_S20_bc20__testmultiplegenomes.RAST.CDS.7794